Cell cycle

Organism: Panicum hallii ("FIL2")
Source: Plant Reactome R-PHA-9640670; GO: cell cycle (GO:0007049)

Inferred computationally, by protein orthology, from the curated rice pathway; names of forms and residue numbers follow that pathway's proteins.

Part of: Cellular processes
Contains the pathways:
- Mitosis

Participating genes (sub-pathways included) (67): GQ55_1G017100, GQ55_1G253100, GQ55_1G265900, GQ55_1G399600, GQ55_1G409100, GQ55_1G423500, GQ55_1G427900, GQ55_2G141500, GQ55_2G244100, GQ55_2G285000, GQ55_2G337800, GQ55_2G374400, GQ55_2G443500, GQ55_2G485900, GQ55_3G015300, GQ55_3G032900, GQ55_3G034900, GQ55_3G045200, GQ55_3G064700, GQ55_3G069000, GQ55_3G086300, GQ55_3G108700, GQ55_3G187700, GQ55_3G231400, GQ55_3G246700, GQ55_3G435100, GQ55_3G473400, GQ55_4G032700, GQ55_4G050300, GQ55_4G312500, GQ55_5G072500, GQ55_5G077800, GQ55_5G086100, GQ55_5G203000, GQ55_5G205900, GQ55_5G286300, GQ55_5G435000, GQ55_5G514900, GQ55_5G520000, GQ55_6G118600, GQ55_6G221400, GQ55_6G228700, GQ55_6G271700, GQ55_7G020900, GQ55_7G114300, GQ55_7G250200, GQ55_7G262400, GQ55_8G016100, GQ55_8G053400, GQ55_8G054800, GQ55_8G144100, GQ55_8G191300, GQ55_8G208700, GQ55_9G055300, GQ55_9G077200, GQ55_9G092800, GQ55_9G201600, GQ55_9G203200, GQ55_9G214400, GQ55_9G233500, GQ55_9G310200, GQ55_9G504300, GQ55_9G564700, GQ55_9G587200, GQ55_9G600700, GQ55_9G622000, GQ55_9G630300